Pathway: Biosynthesis of various plant secondary metabolites - Qipengyuania flava
KEGG pathway efv00999
Organism: Qipengyuania flava (Prokaryotes > Bacteria > Alphaproteobacteria > Qipengyuania)
Projected from a reference pathway through KEGG orthologs, so not all of it need apply to this organism.
Class: Metabolism > Biosynthesis of other secondary metabolites

Reactions:
- L-Methionine => S-Adenosyl-L-methionine. Orthophosphate + Diphosphate + S-Adenosyl-L-methionine <=> ATP + L-Methionine + H2O (R00177, EC 2.5.1.6). Catalysed by S-adenosylmethionine synthetase: CHH26_01995.
- cis-beta-D-Glucosyl-2-hydroxycinnamate => cis-2-Hydroxycinnamate. cis-beta-D-Glucosyl-2-hydroxycinnamate + H2O <=> cis-2-Hydroxycinnamate + D-Glucose (R04998, EC 3.2.1.21). Catalysed by beta-glucosidase: CHH26_13755, CHH26_02875.
- 3-Dehydroshikimate => 3,5-Dehydroshikimate. 3-Dehydroshikimate + NADP+ <=> 3,5-Dehydroshikimate + NADPH + H+ (R12885, EC 1.1.1.25). Catalysed by shikimate dehydrogenase: CHH26_01055.
